Inositol phosphate metabolism - Parageobacillus caldoxylosilyticus
KEGG pathway pcal00562
Organism: Parageobacillus caldoxylosilyticus (Prokaryotes > Bacteria > Bacilli > Parageobacillus)
Derived from the reference map by orthology, which does not show that the pathway is active here.
Class: Metabolism > Carbohydrate metabolism

Reactions:
  1D-myo-Inositol 3-phosphate => myo-Inositol. 1D-myo-Inositol 3-phosphate + H2O <=> myo-Inositol + Orthophosphate (R01187, EC 3.1.3.25). Catalysed by myo-inositol-1(or 4)-monophosphatase: suhB (BV455_00797).
  Inositol 1-phosphate => myo-Inositol. Inositol 1-phosphate + H2O <=> myo-Inositol + Orthophosphate (R01185, EC 3.1.3.25). Catalysed by myo-inositol-1(or 4)-monophosphatase: suhB.
  3-Oxopropanoate => Acetyl-CoA. 3-Oxopropanoate + CoA + NAD+ <=> Acetyl-CoA + CO2 + NADH + H+ (R00705, EC 1.2.1.18, 1.2.1.27). Catalysed by malonate-semialdehyde dehydrogenase (acetylating) / methylmalonate-semialdehyde dehydrogenase: iolA_1 (BV455_00421).
  3-Oxopropanoate => Acetyl-CoA. 3-Oxopropanoate + CoA + NADP+ <=> Acetyl-CoA + CO2 + NADPH + H+ (R00706, EC 1.2.1.18). Catalysed by malonate-semialdehyde dehydrogenase (acetylating) / methylmalonate-semialdehyde dehydrogenase: iolA_1.
  Glycerone phosphate => D-Glyceraldehyde 3-phosphate. D-Glyceraldehyde 3-phosphate <=> Glycerone phosphate (R01015, EC 5.3.1.1). Catalysed by triosephosphate isomerase (TIM): tpiA (BV455_02239).
  myo-Inositol 4-phosphate => myo-Inositol. myo-Inositol 4-phosphate + H2O <=> myo-Inositol + Orthophosphate (R01186, EC 3.1.3.25). Catalysed by myo-inositol-1(or 4)-monophosphatase: suhB.
  D-Glucose 6-phosphate <=> 1D-myo-Inositol 3-phosphate (R07324, EC 5.5.1.4). Catalysed by myo-inositol-1-phosphate synthase: ino1 (BV455_04040).
  scyllo-Inositol <=> 2,4,6/3,5-Pentahydroxycyclohexanone. scyllo-Inositol + NADP+ <=> 2,4,6/3,5-Pentahydroxycyclohexanone + NADPH + H+ (R09954, EC 1.1.1.-). Catalysed by scyllo-inositol 2-dehydrogenase (NADP+): afr_1 (BV455_02040).
